DUMP biosynthesis in Streptomyces carminius

Class: Pyrimidine metabolism. Proteins placed by automatic annotation (unreviewed entries).

Sub-pathway: dUMP from dCTP
Step 1 of 1: dCTP deaminase (dUMP-forming) (EC 3.5.4.30). Genes: dcd (CUT44_15910, A0A2M8LXZ4)
  dCTP + 2 H2O = dUMP + NH4(+) + diphosphate [RHEA:19205]

Sub-pathway: dUMP from dCTP (dUTP route)
Step 2 of 2: dUTP diphosphatase (EC 3.6.1.23). Genes: dut (CUT44_00095, A0A2M8MCW7)
  dUTP + H2O = dUMP + diphosphate + H(+) [RHEA:10248]
